A KEGG organism pathway
Organism: Pectobacterium peruviense (Prokaryotes > Bacteria > Enterobacteria > Pectobacterium)
Genes are placed on KEGG's reference pathway by orthology. The organism may not use every step.

## Reactions
- Urea => Urea-1-carboxylate. ATP + Urea + HCO3- <=> ADP + Orthophosphate + Urea-1-carboxylate (R00774, EC 6.3.4.6). Catalysed by urea/guanidine carboxylase: uca (DUT67_09100), uca (DUT67_10290).
- Urea-1-carboxylate => CO2. Urea-1-carboxylate + H2O <=> 2 CO2 + 2 Ammonia (R00005, EC 3.5.1.54). Catalysed by allophanate hydrolase: atzF (DUT67_10285).
- ATP + Guanidine + HCO3- <=> ADP + Orthophosphate + Carboxyguanidine (R13626, EC 6.3.4.26). Catalysed by urea/guanidine carboxylase: uca.

This pathway is Atrazine degradation - Pectobacterium peruviense.
KEGG pathway ppeu00791
Class: Metabolism > Xenobiotics biodegradation and metabolism
